Transport in Ornithinibacillus contaminans DSM 22953
Subsystem of EMBL GEMs Ornithinibacillus contaminans DSM 22953, a genome-scale metabolic model of Ornithinibacillus contaminans DSM 22953. It holds 77 reactions and 87 genes.
The model file names no subsystems; reactions are grouped by the subsystem or pathway that their identifiers have in BiGG, VMH, KEGG or MetaCyc, so a group may be only a fragment of its pathway.

reaction | equation | compartment | EC | gene rule | PMID
2  hydroxymethyl phenol transport inout via proton symport | H+ [extracellular space] + 2 Hydroxymethyl phenol [extracellular space] ⇌ H+ [cytosol] + 2 Hydroxymethyl phenol [cytosol] | several | - | - | -
3  AMP transport inout via proton symport | 3'-AMP [extracellular space] + H+ [extracellular space] ⇌ H+ [cytosol] + 3'-AMP [cytosol] | several | - | - | -
3  CMP transport in via proton symport | 3'-cmp [extracellular space] + H+ [extracellular space] ⇌ H+ [cytosol] + 3'-cmp [cytosol] | several | - | - | -
Guanosine 3  phsophate transport inout via proton symport | 3'-GMP [extracellular space] + H+ [extracellular space] ⇌ H+ [cytosol] + 3'-GMP [cytosol] | several | - | - | -
3  UMP transport in via proton symport | 3'-UMP [extracellular space] + H+ [extracellular space] ⇌ H+ [cytosol] + 3'-UMP [cytosol] | several | - | - | -
L arabinitol transport via passive diffusion | L Arabinitol [extracellular space] ⇌ L Arabinitol [cytosol] | several | - | - | -
N-Acetyl-D-glucosamine transport via PEP:Pyr PTS | Phosphoenolpyruvate [cytosol] + N-Acetyl-D-glucosamine [extracellular space] → N-Acetyl-D-glucosamine 6-phosphate [cytosol] + Pyruvate [cytosol] | several | - | WP_047980195.1 | -
Adenosine transport in via proton symport | Adenosine [extracellular space] + H+ [extracellular space] → Adenosine [cytosol] + H+ [cytosol] | several | - | WP_047979834.1 | -
L-arabinose transport via proton symport | L-Arabinose [extracellular space] + H+ [extracellular space] ⇌ L-Arabinose [cytosol] + H+ [cytosol] | several | - | WP_047979857.1 | -
Arbutin transport via PEPPyr PTS | Phosphoenolpyruvate [cytosol] + Arbutin [extracellular space] → Arbutin 6-phosphate [cytosol] + Pyruvate [cytosol] | several | - | - | -
R R  butanediol transport | R R 2 3 Butanediol [cytosol] ⇌ R R 2 3 Butanediol [extracellular space] | several | - | - | -
Calcium efflux  via ABC system | ATP [cytosol] + Calcium [cytosol] + H2O [cytosol] → ADP [cytosol] + H+ [cytosol] + Phosphate [cytosol] + Calcium [extracellular space] | several | 3.6.3, 3.6.3.8 | WP_047981401.1 | -
Cadminum transport out via antiport | Cadmium [cytosol] + H+ [extracellular space] + Potassium [extracellular space] → H+ [cytosol] + Potassium [cytosol] + Cadmium [extracellular space] | several | - | WP_047982163.1 | -
Cellobiose transport via PEP:Pyr PTS | Phosphoenolpyruvate [cytosol] + Cellobiose [extracellular space] → Pyruvate [periplasm] + 6pgg c [cytosol] | several | - | WP_047982652.1 | -
Choline transport via ABC system | ATP [cytosol] + H2O [cytosol] + Choline [extracellular space] → ADP [cytosol] + Choline [cytosol] + H+ [cytosol] + Phosphate [cytosol] | several | - | WP_047979736.1 and WP_047979737.1 | -
Choline sulfate transport in via ABC system | ATP [cytosol] + H2O [cytosol] + Choline sulfate [extracellular space] → ADP [cytosol] + H+ [cytosol] + Phosphate [cytosol] + Choline sulfate [cytosol] | several | - | - | -
Citrate transport in via Ni complex | Citrate [extracellular space] + H+ [extracellular space] + Nickel [extracellular space] → Citrate [cytosol] + H+ [cytosol] + Nickel [cytosol] | several | - | - | -
Cobalt transport via ABC system | ATP [cytosol] + H2O [cytosol] + Co2+ [extracellular space] → ADP [cytosol] + Co2+ [cytosol] + H+ [cytosol] + Phosphate [cytosol] | several | - | (WP_047982250.1 and WP_047982549.1) or (WP_047981937.1 and WP_047981938.1 and WP_047981939.1) | -
L-carnitine transport via ABC system | ATP [cytosol] + H2O [cytosol] + L-Carnitine [extracellular space] → ADP [cytosol] + L-Carnitine [cytosol] + H+ [cytosol] + Phosphate [cytosol] | several | - | WP_047979736.1 and WP_047979737.1 | -
Copper export via ATPase | ATP [cytosol] + Cu2+ [cytosol] + H2O [cytosol] → ADP [cytosol] + H+ [cytosol] + Phosphate [cytosol] + Cu2+ [extracellular space] | several | 3.6.3.4 | WP_047980331.1 or WP_047982412.1 or WP_083443578.1 | -
Cytidine transport in via proton symport | Cytidine [extracellular space] + H+ [extracellular space] → Cytidine [cytosol] + H+ [cytosol] | several | - | WP_047979834.1 | -
D-alanine transport via proton symport | D-Alanine [extracellular space] + H+ [extracellular space] ⇌ D-Alanine [cytosol] + H+ [cytosol] | several | - | WP_047980443.1 or WP_047980584.1 | -
Dodecanoate transport via proton symport | Dodecanoate (n-C12:0) [periplasm] + H+ [periplasm] → Dodecanoate (n-C12:0) [cytosol] + H+ [cytosol] | several | - | - | -
Dextrin transport in via proton symport | H+ [extracellular space] + Dextrin [extracellular space] → H+ [cytosol] + Dextrin [cytosol] | several | - | - | -
Dipeptide transport via ABC system  cgly | ATP [cytosol] + H2O [cytosol] + Cys-Gly [extracellular space] → ADP [cytosol] + Cys-Gly [cytosol] + H+ [cytosol] + Phosphate [cytosol] | several | - | WP_047981147.1 and WP_047981148.1 and WP_047981149.1 and WP_047981159.1 | -
D-serine transport via proton symport | H+ [extracellular space] + D-Serine [extracellular space] ⇌ H+ [cytosol] + D-Serine [cytosol] | several | - | WP_047980443.1 | -
Iron (II) transport via ABC system | ATP [cytosol] + H2O [cytosol] + Fe2+ [extracellular space] → ADP [cytosol] + Fe2+ [cytosol] + H+ [cytosol] + Phosphate [cytosol] | several | - | WP_047981712.1 | -
Ferric iron uptake, plasma membrane | Fe3+ [extracellular space] → Fe3+ [cytosol] | several | - | - | -
D-fructose transport via PEP:Pyr PTS | Phosphoenolpyruvate [cytosol] + D-Fructose [extracellular space] → D-Fructose 1-phosphate [cytosol] + Pyruvate [cytosol] | several | - | - | -
Fumarate reversible transport via symport | Fumarate [extracellular space] + H+ [extracellular space] ⇌ Fumarate [cytosol] + H+ [cytosol] | several | - | WP_047981812.1 | -
D galactose transport in via proton symport | D-Galactose [extracellular space] + H+ [extracellular space] → D-Galactose [cytosol] + H+ [cytosol] | several | - | WP_047979857.1 | -
Galactitol transport via PEP:Pyr PTS | Phosphoenolpyruvate [cytosol] + Galactitol [extracellular space] → Galactitol 1-phosphate [cytosol] + Pyruvate [cytosol] | several | - | WP_047982685.1 and WP_047982686.1 and WP_047982687.1 | -
D-glucosamine transport via PEP:Pyr PTS | Phosphoenolpyruvate [cytosol] + D-Glucosamine [extracellular space] → D-Glucosamine 6-phosphate [cytosol] + Pyruvate [cytosol] | several | - | WP_047979653.1 and WP_047980193.1 and WP_047980787.1 | -
D-gluconate transport via proton symport, reversible | D-Gluconate [extracellular space] + H+ [extracellular space] ⇌ D-Gluconate [cytosol] + H+ [cytosol] | several | - | WP_047982086.1 or WP_047982304.1 | -
L-glutamine transport via ABC system | ATP [cytosol] + H2O [cytosol] + L-Glutamine [extracellular space] → ADP [cytosol] + L-Glutamine [cytosol] + H+ [cytosol] + Phosphate [cytosol] | several | 3.6.3.21 | WP_047980969.1 and WP_047980970.1 and WP_047980971.1 | -
L-glutamate transport via ABC system | ATP [cytosol] + H2O [cytosol] + L-Glutamate [extracellular space] → ADP [cytosol] + L-Glutamate [cytosol] + H+ [cytosol] + Phosphate [cytosol] | several | 3.6.3.21 | WP_047980994.1 and WP_047981062.1 | -
L glutamate transport via proton symport  reversible | L-Glutamate [extracellular space] + H+ [extracellular space] ⇌ L-Glutamate [cytosol] + H+ [cytosol] | several | - | WP_047981770.1 | -
Na+/glutamate symport | L-Glutamate [extracellular space] + Sodium [extracellular space] → L-Glutamate [cytosol] + Sodium [cytosol] | several | - | WP_047980931.1 or WP_047981770.1 | -
Glycine betaine transport via ABC system | ATP [cytosol] + H2O [cytosol] + Glycine betaine [extracellular space] → ADP [cytosol] + Glycine betaine [cytosol] + H+ [cytosol] + Phosphate [cytosol] | several | - | (WP_047979736.1 and WP_047979737.1) or (WP_047982502.1 and WP_047982503.1 and WP_047982504.1) | -
Glycine betaine transport via proton symport, reversible | Glycine betaine [extracellular space] + H+ [extracellular space] ⇌ Glycine betaine [cytosol] + H+ [cytosol] | several | - | WP_047982146.1 | -
Sn-Glycerol 3-phosphate transport via ABC system | ATP [cytosol] + H2O [cytosol] + Glycerol 3-phosphate [extracellular space] → ADP [cytosol] + Glycerol 3-phosphate [cytosol] + H+ [cytosol] + Phosphate [cytosol] | several | 3.6.3.20 | WP_047980624.1 and WP_047982669.1 and WP_047982722.1 | -
Glycerol transport via uniport (facilitated diffusion) | Glycerol [extracellular space] → Glycerol [cytosol] | several | - | WP_047981783.1 | -
Hexadecanoate transport via proton symport | H+ [periplasm] + Hexadecanoate (n-C16:0) [periplasm] → H+ [cytosol] + Hexadecanoate (n-C16:0) [cytosol] | several | - | WP_047981126.1 | -
Hydroquinone transport inout via proton symport | H+ [extracellular space] + Hydroquinone [extracellular space] ⇌ H+ [cytosol] + Hydroquinone [cytosol] | several | - | - | -
L isoleucine reversible transport via proton symport | H+ [extracellular space] + L-Isoleucine [extracellular space] ⇌ H+ [cytosol] + L-Isoleucine [cytosol] | several | - | WP_047980544.1 | -
Inositol transport in via proton symport | H+ [extracellular space] + Myo-Inositol [extracellular space] ⇌ H+ [cytosol] + Myo-Inositol [cytosol] | several | - | - | -
Potassium transport via uniport (facilitated diffusion) | Potassium [extracellular space] → Potassium [cytosol] | several | - | WP_047979661.1 | -
L leucine reversible transport via proton symport | H+ [extracellular space] + L-Leucine [extracellular space] ⇌ H+ [cytosol] + L-Leucine [cytosol] | several | - | WP_047980544.1 | -
Malate HNa lactate antiporter | L-Lactate [cytosol] + Sodium [cytosol] + 2 H+ [extracellular space] + L-Malate [extracellular space] → 2 H+ [cytosol] + L-Malate [cytosol] + L-Lactate [extracellular space] + Sodium [extracellular space] | several | - | WP_047980274.1 | -
L malate reversible transport via proton symport | H+ [extracellular space] + L-Malate [extracellular space] ⇌ H+ [cytosol] + L-Malate [cytosol] | several | - | WP_047981812.1 | -
Maltose transport via ABC system | ATP [cytosol] + H2O [cytosol] + Maltose [extracellular space] → ADP [cytosol] + H+ [cytosol] + Maltose [cytosol] + Phosphate [cytosol] | several | 3.6.3.19 | WP_047980607.1 and WP_047980608.1 and WP_047980609.1 | -
MALTHPabc | ATP [cytosol] + H2O [cytosol] + Maltoheptaose [extracellular space] → ADP [cytosol] + H+ [cytosol] + Maltoheptaose [cytosol] + Phosphate [cytosol] | several | - | - | -
D-mannose transport via PEP:Pyr PTS | Phosphoenolpyruvate [cytosol] + D-Mannose [extracellular space] → D-Mannose 6-phosphate [cytosol] + Pyruvate [cytosol] | several | - | WP_047979544.1 and WP_047979653.1 and WP_047980787.1 | -
L-methionine transport via ABC system | ATP [cytosol] + H2O [cytosol] + L-Methionine [extracellular space] → ADP [cytosol] + H+ [cytosol] + L-Methionine [cytosol] + Phosphate [cytosol] | several | - | (WP_047979623.1 and WP_047979624.1 and WP_047979625.1) or (WP_047980431.1 and WP_047980432.1 and WP_047980519.1) | -
L methionine S oxide transport via ABC system | ATP [cytosol] + H2O [cytosol] + L Methionine S oxide [extracellular space] → ADP [cytosol] + H+ [cytosol] + Phosphate [cytosol] + L Methionine S oxide [cytosol] | several | - | WP_047979623.1 and WP_047979624.1 and WP_047979625.1 | -
Magnesium transport in/out via permease (no H+) | Magnesium [extracellular space] → Magnesium [cytosol] | several | - | WP_047981822.1 or WP_047982366.1 | -
Manganese transport via ABC system | ATP [cytosol] + H2O [cytosol] + Mn2+ [extracellular space] → ADP [cytosol] + H+ [cytosol] + Mn2+ [cytosol] + Phosphate [cytosol] | several | 3.6.3.35 | WP_047982439.1 or (WP_047979613.1 and WP_047979614.1) or (WP_047980476.1 and WP_047980477.1 and WP_047980478.1 and WP_047980479.1) | -
Mannitol transport via PEP:Pyr PTS | Phosphoenolpyruvate [cytosol] + D-Mannitol [extracellular space] → D-Mannitol 1-phosphate [cytosol] + Pyruvate [cytosol] | several | - | WP_047979653.1 and WP_047980787.1 and WP_047982769.1 | -
Sodium proton antiporter (H:NA is 2) | Sodium [cytosol] + 2 H+ [extracellular space] → 2 H+ [cytosol] + Sodium [extracellular space] | several | - | WP_047981069.1 | -
Ammonia ireversible transport (periplasm) | H+ [periplasm] + Ammonium [periplasm] → H+ [cytosol] + Ammonium [cytosol] | several | - | WP_047982381.1 | -
Phosphate transport via ABC system | ATP [cytosol] + H2O [cytosol] + Phosphate [extracellular space] → ADP [cytosol] + H+ [cytosol] + 2 Phosphate [cytosol] | several | 3.6.3.27 | WP_047980314.1 and WP_047980315.1 and WP_047980316.1 and WP_047980317.1 | -
Phosphate transport in/out via three Na+ symporter | 3 Sodium [extracellular space] + Phosphate [extracellular space] → 3 Sodium [cytosol] + Phosphate [cytosol] | several | - | WP_047981481.1 | -
L-proline transport via ABC system | ATP [cytosol] + H2O [cytosol] + L-Proline [extracellular space] → ADP [cytosol] + H+ [cytosol] + Phosphate [cytosol] + L-Proline [cytosol] | several | - | (WP_047979736.1 and WP_047979737.1) or (WP_047982502.1 and WP_047982503.1 and WP_047982504.1) | -
Riboflavin transport in via proton symport | H+ [extracellular space] + Riboflavin [extracellular space] → H+ [cytosol] + Riboflavin [cytosol] | several | - | WP_047979688.1 | -
Salicin transport via PEP:Pyr PTS | Phosphoenolpyruvate [cytosol] + Salicin [extracellular space] → Pyruvate [cytosol] + Salicin 6-phosphate [cytosol] | several | - | - | -
Sulfate transport in via proton symport | H+ [extracellular space] + Sulfate [extracellular space] → H+ [cytosol] + Sulfate [cytosol] | several | - | WP_047980456.1 | -
Sulfur diffusion | Sulfur [extracellular space] ⇌ Sulfur [cytosol] | several | - | none (spontaneous) | -
Thymidine transport in via proton symport | H+ [extracellular space] + Thymidine [extracellular space] → H+ [cytosol] + Thymidine [cytosol] | several | - | WP_047979834.1 | -
L threonine reversible transport via proton symport | H+ [extracellular space] + L-Threonine [extracellular space] ⇌ H+ [cytosol] + L-Threonine [cytosol] | several | - | WP_047982753.1 | -
Trehalose transport via PEP:Pyr PTS | Phosphoenolpyruvate [cytosol] + Trehalose [extracellular space] → Pyruvate [cytosol] + Alpha,alpha'-Trehalose 6-phosphate [cytosol] | several | 2.7.1.69 | WP_047979653.1 and WP_047980787.1 and WP_083443634.1 | -
L tryptophan reversible transport via proton symport | H+ [extracellular space] + L-Tryptophan [extracellular space] ⇌ H+ [cytosol] + L-Tryptophan [cytosol] | several | - | WP_047982499.1 | -
Uracil transport in via proton symport | H+ [extracellular space] + Uracil [extracellular space] → H+ [cytosol] + Uracil [cytosol] | several | - | WP_047982195.1 | -
L valine reversible transport via proton symport | H+ [extracellular space] + L-Valine [extracellular space] ⇌ H+ [cytosol] + L-Valine [cytosol] | several | - | WP_047980544.1 | -
D-xylose transport via ABC system | ATP [cytosol] + H2O [cytosol] + D-Xylose [extracellular space] → ADP [cytosol] + H+ [cytosol] + Phosphate [cytosol] + D-Xylose [cytosol] | several | - | WP_047979757.1 and WP_047979758.1 and WP_047979762.1 | -
D-xylose transport in via proton symport | H+ [extracellular space] + D-Xylose [extracellular space] → H+ [cytosol] + D-Xylose [cytosol] | several | - | WP_047979857.1 | -
Zinc transport out via antiport | Zinc [cytosol] + H+ [extracellular space] + Potassium [extracellular space] → H+ [cytosol] + Potassium [cytosol] + Zinc [extracellular space] | several | - | WP_047982163.1 | -
Zinc transport via ABC system | ATP [cytosol] + H2O [cytosol] + Zinc [extracellular space] → ADP [cytosol] + H+ [cytosol] + Phosphate [cytosol] + Zinc [cytosol] | several | 3.6.3.5 | WP_047982439.1 or (WP_047979613.1 and WP_047979614.1) | -

Genes: WP_047980195.1, WP_047979834.1, WP_047979857.1, WP_047981401.1, WP_047982163.1, WP_047982652.1, WP_047979736.1, WP_047979737.1, WP_047982250.1, WP_047982549.1, WP_047981937.1, WP_047981938.1, WP_047981939.1, WP_047980331.1, WP_047982412.1, WP_083443578.1, WP_047980443.1, WP_047980584.1, WP_047981147.1, WP_047981148.1, WP_047981149.1, WP_047981159.1, WP_047981712.1, WP_047981812.1, WP_047982685.1, WP_047982686.1, WP_047982687.1, WP_047979653.1, WP_047980193.1, WP_047980787.1, WP_047982086.1, WP_047982304.1, WP_047980969.1, WP_047980970.1, WP_047980971.1, WP_047980994.1, WP_047981062.1, WP_047981770.1, WP_047980931.1, WP_047982502.1, WP_047982503.1, WP_047982504.1, WP_047982146.1, WP_047980624.1, WP_047982669.1, WP_047982722.1, WP_047981783.1, WP_047981126.1, WP_047980544.1, WP_047979661.1, WP_047980274.1, WP_047980607.1, WP_047980608.1, WP_047980609.1, WP_047979544.1, WP_047979623.1, WP_047979624.1, WP_047979625.1, WP_047980431.1, WP_047980432.1, WP_047980519.1, WP_047981822.1, WP_047982366.1, WP_047982439.1, WP_047979613.1, WP_047979614.1, WP_047980476.1, WP_047980477.1, WP_047980478.1, WP_047980479.1, WP_047982769.1, WP_047981069.1, WP_047982381.1, WP_047980314.1, WP_047980315.1, WP_047980316.1, WP_047980317.1, WP_047981481.1, WP_047979688.1, WP_047980456.1, WP_047982753.1, WP_083443634.1, WP_047982499.1, WP_047982195.1, WP_047979757.1, WP_047979758.1, WP_047979762.1